Solyc03g098320.2 targets
Solanum lycopersicum, PlantRegMap

Method: promoter motif matches that lie in conserved elements or pass the FunTFBS conservation filter

Targets with a functional binding site (FunTFBS) (25):
Solyc01g100230.2, Solyc01g108910.2, Solyc02g011780.1, Solyc02g069100.2, Solyc02g091660.2, Solyc02g092290.2, Solyc04g074120.2, Solyc04g080960.2, Solyc05g012510.2, Solyc05g017950.2, Solyc06g035870.2, Solyc06g051660.1, Solyc06g064500.2, Solyc06g076820.1, Solyc06g082220.2, Solyc07g026720.1, Solyc07g053320.2, Solyc07g066320.2, Solyc08g074430.1, Solyc10g005030.2, Solyc10g081280.1, Solyc12g006090.1, Solyc12g095960.1, Solyc12g099270.1, TMT2

Targets with a motif in a conserved element (37):
Solyc11g069950.1, Solyc01g016930.1, Solyc01g014000.1, Solyc01g087680.2, Solyc08g082680.2, Solyc06g053980.2, Solyc06g009950.1, Solyc02g036480.1, Solyc12g100120.1, Solyc02g093590.2, LLP, Solyc06g072430.1, Solyc11g006190.1, Solyc09g082670.2, Solyc08g007760.2, Solyc01g011100.2, Solyc10g017930.1, Solyc05g008120.2, Solyc10g086150.1, Solyc06g076050.2, Solyc04g007560.2, Solyc05g032740.1, Solyc06g060290.2, Solyc06g053960.2, Solyc05g008130.2,
Solyc09g064820.1, Solyc10g017940.1, Solyc03g005760.1, Solyc02g090390.2, Solyc07g065200.2, Solyc02g094000.1, Solyc01g010480.2, Solyc01g106600.2, Solyc01g007290.1, Solyc02g080120.1, Solyc04g071990.2, Solyc07g042520.2
